MapMan bin: Lipid metabolism > glycerolipid biosynthesis > phosphatidylethanolamine > extramitochondrial phosphatidylserine decarboxylation pathway
Species: Avicennia marina
Database: MapMan bin assignment (PLAZA 5.0)
Identifier: 5.2.4.2
Parent bin: Lipid metabolism > glycerolipid biosynthesis > phosphatidylethanolamine
Child terms with annotated genes: Lipid metabolism > glycerolipid biosynthesis > phosphatidylethanolamine > extramitochondrial phosphatidylserine decarboxylation pathway > phosphatidylserine decarboxylase (1)

Lipid metabolism > glycerolipid biosynthesis > phosphatidylethanolamine > extramitochondrial phosphatidylserine decarboxylation pathway > phosphatidylserine decarboxylase (1):
- MSTRG.16561
